Organism: Gemmobacter megaterium. Proteins placed by automatic annotation (unreviewed entries).

Sub-pathway: XMP from IMP
Step 1 of 1: IMP dehydrogenase (EC 1.1.1.205). Genes: guaB (SAMN05421774_101335, A0A1N7KCE1)
  IMP + NAD(+) + H2O = XMP + NADH + H(+) [RHEA:11708]

Pathway: XMP biosynthesis via de novo pathway (purine metabolism) in Gemmobacter megaterium.
